MapMan bin: Coenzyme metabolism > tetrahydrofolate metabolism > dihydrofolate synthetase
Species: Durio zibethinus
Database: MapMan bin assignment (PLAZA 5.0)
Identifier: 7.5.4
Parent bin: Coenzyme metabolism > tetrahydrofolate metabolism

Genes assigned to this bin (1):
- Duzib084G0355
